# Coenzyme metabolism > chlorophyll metabolism > chlorophyll catabolism > chlorophyll b reductase complex > component NYC1

Organism: Magnolia biondii
Source: MapMan bin assignment (PLAZA 5.0)

Genes assigned to this bin (1):
- MBI01_g06522_MAGBIO

Identifier: 7.13.2.4.1
Parent bin: Coenzyme metabolism > chlorophyll metabolism > chlorophyll catabolism > chlorophyll b reductase complex
